One subsystem of EMBL GEMs Sulfurimonas denitrificans DSM 1251, a genome-scale metabolic model of Sulfurimonas denitrificans DSM 1251: 3 reactions and 2 genes.
The model file names no subsystems; reactions are grouped by the subsystem or pathway that their identifiers have in BiGG, VMH, KEGG or MetaCyc, so a group may be only a fragment of its pathway.

1. Dihydroneopterin aldolase
   Dihydroneopterin => Glycolaldehyde + 2 Amino 4 hydroxy 6 hydroxymethyl 7 8 dihydropteridine  (cytosol)

2. Dihydropteroate synthase
   4-Aminobenzoate + 2 Amino 4 hydroxy 6 hydroxymethyl 7 8 dihydropteridine => Dihydropteroate + H2O  (cytosol)
   Genes: WP_011373265.1

3. PABB, EC 2.6.1.85
   Chorismate + Ammonium => 4-amino-4-deoxychorismate + H2O  (cytosol)
   Genes: WP_011372097.1

Subsystem: Folate biosynthesis